Pantothenate and CoA biosynthesis - Cellulomonas wangleii
KEGG pathway cwan00770
Organism: Cellulomonas wangleii (Prokaryotes > Bacteria > Actinomycetota > Cellulomonas)
The steps and any description are KEGG's general ones. This genome's genes are matched to them by orthology.
Class: Metabolism > Metabolism of cofactors and vitamins

Coenzyme A biosynthesis, pantothenate => CoA (module M00120, complete in this genome)
(1) Pantothenate => D-4'-Phosphopantothenate. ATP + Pantothenate <=> ADP + D-4'-Phosphopantothenate (R03018, EC 2.7.1.33). Catalysed by type I pantothenate kinase: coaA (KG103_13160).
(2) D-4'-Phosphopantothenate => (R)-4'-Phosphopantothenoyl-L-cysteine. CTP + D-4'-Phosphopantothenate + L-Cysteine <=> CMP + Diphosphate + (R)-4'-Phosphopantothenoyl-L-cysteine (R04231, EC 6.3.2.5). Catalysed by phosphopantothenoylcysteine decarboxylase / phosphopantothenate---cysteine ligase: coaBC (KG103_09410).
(3) (R)-4'-Phosphopantothenoyl-L-cysteine => Pantetheine 4'-phosphate. (R)-4'-Phosphopantothenoyl-L-cysteine <=> Pantetheine 4'-phosphate + CO2 (R03269, EC 4.1.1.36). Catalysed by phosphopantothenoylcysteine decarboxylase / phosphopantothenate---cysteine ligase: coaBC.
(4) Pantetheine 4'-phosphate <=> Dephospho-CoA. ATP + Pantetheine 4'-phosphate <=> Diphosphate + Dephospho-CoA (R03035, EC 2.7.7.3). Catalysed by pantetheine-phosphate adenylyltransferase: coaD (KG103_11605).
(5) Dephospho-CoA => CoA. ATP + Dephospho-CoA <=> ADP + CoA (R00130, EC 2.7.1.24). Catalysed by dephospho-CoA kinase: KG103_09945.

Pantothenate biosynthesis, valine/L-aspartate => pantothenate (module M00119, partly present)
(1) L-Valine <=> 3-Methyl-2-oxobutanoic acid. L-Valine + 2-Oxoglutarate <=> 3-Methyl-2-oxobutanoic acid + L-Glutamate (R01214, EC 2.6.1.42). Catalysed by branched-chain amino acid aminotransferase: KG103_06030, KG103_09055.
(2) 3-Methyl-2-oxobutanoic acid => 2-Dehydropantoate. 5,10-Methylenetetrahydrofolate + 3-Methyl-2-oxobutanoic acid + H2O <=> Tetrahydrofolate + 2-Dehydropantoate (R01226, EC 2.1.2.11). Catalysed by 3-methyl-2-oxobutanoate hydroxymethyltransferase: panB (KG103_10860).
(3) 2-Dehydropantoate <=> (R)-Pantoate. Reaction R02472. No gene is listed for this step.
(4) New starting compound: L-Aspartate => beta-Alanine. L-Aspartate <=> beta-Alanine + CO2 (R00489, EC 4.1.1.11). Catalysed by aspartate 1-decarboxylase: KG103_03295.
(5) (R)-Pantoate + beta-Alanine => Pantothenate. ATP + (R)-Pantoate + beta-Alanine <=> AMP + Diphosphate + Pantothenate (R02473, EC 6.3.2.1). Catalysed by pantoate--beta-alanine ligase: panC (KG103_03290).

Further reactions
CoA + Apo-[acyl-carrier protein] => Acyl-carrier protein + Adenosine 3',5'-bisphosphate. CoA + Apo-[acyl-carrier protein] <=> Adenosine 3',5'-bisphosphate + Acyl-carrier protein (R01625, EC 2.7.8.7). Catalysed by holo-[acyl-carrier protein] synthase: KG103_13150.
Pyruvate => (S)-2-Acetolactate. (S)-2-Acetolactate + CO2 <=> 2 Pyruvate (R00226, EC 2.2.1.6). Catalysed by acetolactate synthase I/II/III large subunit: KG103_06005; acetolactate synthase I/III small subunit: ilvN (KG103_06010).
(S)-2-Acetolactate => (R)-2,3-Dihydroxy-3-methylbutanoate. (R)-2,3-Dihydroxy-3-methylbutanoate + NADP+ <=> (S)-2-Acetolactate + NADPH + H+ (R04439, EC 1.1.1.86). Catalysed by ketol-acid reductoisomerase: ilvC (KG103_06015).
(R)-2,3-Dihydroxy-3-methylbutanoate => 3-Methyl-2-oxobutanoic acid. (R)-2,3-Dihydroxy-3-methylbutanoate <=> 3-Methyl-2-oxobutanoic acid + H2O (R04441, EC 4.2.1.9). Catalysed by dihydroxy-acid dehydratase: ilvD (KG103_05925), ilvD (KG103_05940).
5,6-Dihydrouracil => 3-Ureidopropionate. 5,6-Dihydrouracil + H2O <=> 3-Ureidopropionate (R02269, EC 3.5.2.2). Catalysed by dihydropyrimidinase: hydA (KG103_07230).
3-Ureidopropionate => beta-Alanine. 3-Ureidopropionate + H2O <=> beta-Alanine + CO2 + Ammonia (R00905, EC 3.5.1.6). Catalysed by beta-ureidopropionase: KG103_07225.
Pantetheine => Pantetheine 4'-phosphate. ATP + Pantetheine <=> ADP + Pantetheine 4'-phosphate (R02971, EC 2.7.1.33). Catalysed by type I pantothenate kinase: coaA.
N-((R)-Pantothenoyl)-L-cysteine => (R)-4'-Phosphopantothenoyl-L-cysteine. ATP + N-((R)-Pantothenoyl)-L-cysteine <=> ADP + (R)-4'-Phosphopantothenoyl-L-cysteine (R04391, EC 2.7.1.33). Catalysed by type I pantothenate kinase: coaA.

Modules complete in this genome
Valine/isoleucine biosynthesis, pyruvate => valine / 2-oxobutanoate => isoleucine (M00019)
Coenzyme A biosynthesis, pantothenate => CoA (M00120)
